D-tagatose 6-phosphate degradation in Candidatus Weimeria bifida

Class: Carbohydrate metabolism. Proteins placed by automatic annotation (unreviewed entries).

Sub-pathway: D-glyceraldehyde 3-phosphate and glycerone phosphate from D-tagatose 6-phosphate
Step 1 of 2: tagatose-6-phosphate kinase (EC 2.7.1.144). Genes: pfkB (FRC54_09605, A0A6N7J217)
  D-tagatofuranose 6-phosphate + ATP = D-tagatofuranose 1,6-bisphosphate + ADP + H(+) [RHEA:12420]
